# Pyruvate metabolism - Francisella uliginis
KEGG pathway frx00620
Organism: Francisella uliginis (Prokaryotes > Bacteria > other Gammaproteobacteria > Francisella)
Projected from a reference pathway through KEGG orthologs, so not all of it need apply to this organism.
Class: Metabolism > Carbohydrate metabolism

## Pyruvate oxidation, pyruvate => acetyl-CoA (module M00307, complete in this genome)
(1) Pyruvate + Thiamin diphosphate => 2-(alpha-Hydroxyethyl)thiamine diphosphate. Pyruvate + Thiamin diphosphate <=> 2-(alpha-Hydroxyethyl)thiamine diphosphate + CO2 (R00014, EC 1.2.4.1). Catalysed by pyruvate dehydrogenase E1 component: F7310_08315.
(2) 2-(alpha-Hydroxyethyl)thiamine diphosphate + Enzyme N6-(lipoyl)lysine <=> [Dihydrolipoyllysine-residue acetyltransferase] S-acetyldihydrolipoyllysine + Thiamin diphosphate (R03270, EC 1.2.4.1). Catalysed by pyruvate dehydrogenase E1 component: F7310_08315.
(3) [Dihydrolipoyllysine-residue acetyltransferase] S-acetyldihydrolipoyllysine <=> Acetyl-CoA + Enzyme N6-(dihydrolipoyl)lysine. Acetyl-CoA + Enzyme N6-(dihydrolipoyl)lysine <=> CoA + [Dihydrolipoyllysine-residue acetyltransferase] S-acetyldihydrolipoyllysine (R02569, EC 2.3.1.12). Catalysed by pyruvate dehydrogenase E2 component (dihydrolipoyllysine-residue acetyltransferase): F7310_08310.
Alternative to steps 1-3: Pyruvate => Acetyl-CoA. Pyruvate + CoA + NAD+ <=> Acetyl-CoA + CO2 + NADH + H+ (R00209, EC 1.2.1.104). Catalysed by pyruvate dehydrogenase E1 component: F7310_08315; dihydrolipoyl dehydrogenase: F7310_08305; pyruvate dehydrogenase E2 component (dihydrolipoyllysine-residue acetyltransferase): F7310_08310.
(4) Enzyme N6-(dihydrolipoyl)lysine <=> Enzyme N6-(lipoyl)lysine. Enzyme N6-(dihydrolipoyl)lysine + NAD+ <=> Enzyme N6-(lipoyl)lysine + NADH + H+ (R07618, EC 1.8.1.4). Catalysed by dihydrolipoyl dehydrogenase: F7310_08305.

## Phosphate acetyltransferase-acetate kinase pathway, acetyl-CoA => acetate (module M00579, complete in this genome)
(1) Acetyl-CoA <=> Acetyl phosphate. Acetyl-CoA + Orthophosphate <=> CoA + Acetyl phosphate (R00230, EC 2.3.1.8). Catalysed by phosphate acetyltransferase: F7310_00625.
(2) Acetyl phosphate <=> Acetate. ATP + Acetate <=> ADP + Acetyl phosphate (R00315, EC 2.7.2.1). Catalysed by acetate kinase: F7310_00620.

## CAM (Crassulacean acid metabolism), dark (module M00168, complete in this genome)
(1) Phosphoenolpyruvate + CO2 => Oxaloacetate. Orthophosphate + Oxaloacetate <=> H2O + Phosphoenolpyruvate + CO2 (R00345, EC 4.1.1.31). Catalysed by phosphoenolpyruvate carboxylase: F7310_01155.
(2) Oxaloacetate <=> (S)-Malate. (S)-Malate + NAD+ <=> Oxaloacetate + NADH + H+ (R00342, EC 1.1.1.37). Catalysed by malate dehydrogenase: F7310_05410.

## Further reactions
Pyruvate <=> Phosphoenolpyruvate. ATP + Pyruvate + Orthophosphate <=> AMP + Phosphoenolpyruvate + Diphosphate (R00206, EC 2.7.9.1). Catalysed by pyruvate, orthophosphate dikinase: F7310_00280.
Phosphoenolpyruvate => Pyruvate. ATP + Pyruvate <=> ADP + Phosphoenolpyruvate (R00200, EC 2.7.1.40). Catalysed by pyruvate kinase: F7310_07295.
Acetate <=> Acetyl adenylate. ATP + Acetate <=> Diphosphate + Acetyl adenylate (R00316, EC 6.2.1.1). Catalysed by acetyl-CoA synthetase: F7310_04570.
Acetyl adenylate <=> Acetyl-CoA. Acetyl adenylate + CoA <=> AMP + Acetyl-CoA (R00236, EC 6.2.1.1). Catalysed by acetyl-CoA synthetase: F7310_04570.
(S)-Malate <=> Pyruvate. (S)-Malate + NAD+ <=> Pyruvate + CO2 + NADH + H+ (R00214, EC 1.1.1.38). Catalysed by malate dehydrogenase (oxaloacetate-decarboxylating): F7310_02370.
Acetyl-CoA => Malonyl-CoA. ATP + Acetyl-CoA + HCO3- <=> ADP + Orthophosphate + Malonyl-CoA (R00742, EC 6.4.1.2). Catalysed by acetyl-CoA carboxylase, biotin carboxylase subunit: F7310_02970; acetyl-CoA carboxylase carboxyl transferase subunit alpha: F7310_08505; acetyl-CoA carboxylase carboxyl transferase subunit beta: F7310_01480; acetyl-CoA carboxylase biotin carboxyl carrier protein: F7310_02975.
Acetyl-CoA => alpha-Isopropylmalate. alpha-Isopropylmalate + CoA <=> Acetyl-CoA + 3-Methyl-2-oxobutanoic acid + H2O (R01213, EC 2.3.3.13). Catalysed by 2-isopropylmalate synthase: F7310_00270.
(R)-Lactate => Pyruvate. (R)-Lactate + Acceptor <=> Pyruvate + Reduced acceptor (R00297, EC 1.1.99.6). Catalysed by D-lactate dehydrogenase: F7310_05590.
Oxaloacetate <=> Phosphoenolpyruvate. ATP + Oxaloacetate <=> ADP + Phosphoenolpyruvate + CO2 (R00341, EC 4.1.1.49). Catalysed by phosphoenolpyruvate carboxykinase (ATP): F7310_07845.
Phosphoenolpyruvate => Pyruvate. Nucleoside triphosphate + Pyruvate <=> NDP + Phosphoenolpyruvate (R02320, EC 2.7.1.40). Catalysed by pyruvate kinase: F7310_07295.
(S)-Malate <=> Fumarate. (S)-Malate <=> Fumarate + H2O (R01082, EC 4.2.1.2). Catalysed by fumarate hydratase, class I: F7310_01895; fumarate hydratase, class II: F7310_00445.
(S)-Lactate => Pyruvate. (S)-Lactate + 2 Ferricytochrome c <=> Pyruvate + 2 Ferrocytochrome c + 2 H+ (R00196, EC 1.1.2.3). Catalysed by L-lactate dehydrogenase (cytochrome): lldD (F7310_01135).
Ethanol <=> Acetaldehyde. Ethanol + NAD+ <=> Acetaldehyde + NADH + H+ (R00754, EC 1.1.1.1). Catalysed by S-(hydroxymethyl)glutathione dehydrogenase / alcohol dehydrogenase: F7310_02205.
(R)-S-Lactoylglutathione => (R)-Lactate. (R)-S-Lactoylglutathione + H2O <=> Glutathione + (R)-Lactate (R01736, EC 3.1.2.6). Catalysed by hydroxyacylglutathione hydrolase: F7310_07590.
(R)-S-Lactoylglutathione <=> Methylglyoxal. (R)-S-Lactoylglutathione <=> Glutathione + Methylglyoxal (R02530, EC 4.4.1.5). Catalysed by lactoylglutathione lyase: F7310_06895.

## Modules complete in this genome
Phosphate acetyltransferase-acetate kinase pathway, acetyl-CoA => acetate (M00579)
CAM (Crassulacean acid metabolism), dark (M00168)
Pyruvate oxidation, pyruvate => acetyl-CoA (M00307)
